Pathway: Terpenoid backbone biosynthesis - Rickettsia amblyommatis Ac37
KEGG pathway rab00900
Organism: Rickettsia amblyommatis Ac37 (Prokaryotes > Bacteria > Alphaproteobacteria > Rickettsia)
Projected from a reference pathway through KEGG orthologs, so not all of it need apply to this organism.
Class: Metabolism > Metabolism of terpenoids and polyketides

Terpenoids, also known as isoprenoids, are a large class of natural products consisting of isoprene (C5) units. There are two biosynthetic pathways, the mevalonate pathway and the non-mevalonate pathway or the MEP/DOXP pathway, for the terpenoid building blocks: isopentenyl diphosphate (IPP) and dimethylallyl diphosphate (DMAPP). The action of prenyltransferases then generates higher-order building blocks: geranyl diphosphate (GPP), farsenyl diphosphate (FPP), and geranylgeranyl diphosphate (GGPP), which are the precursors of monoterpenoids (C10), sesquiterpenoids (C15), and diterpenoids (C20), respectively. Condensation of these building blocks gives rise to the precursors of sterols (C30) and carotenoids (C40). The MEP/DOXP pathway is absent in higher animals and fungi, but in green plants the MEP/DOXP and mevalonate pathways co-exist in separate cellular compartments. The MEP/DOXP pathway, operating in the plastids, is responsible for the formation of essential oil monoterpenes and linalyl acetate, some sesquiterpenes, diterpenes, and carotenoids and phytol. The mevalonate pathway, operating in the cytosol, gives rise to triterpenes, sterols, and most sesquiterpenes.

Reactions
* Acetyl-CoA <=> Acetoacetyl-CoA. 2 Acetyl-CoA <=> CoA + Acetoacetyl-CoA (R00238, EC 2.3.1.9). Catalysed by acetyl-CoA C-acetyltransferase: AL573_06595.
* trans-Anhydromevalonate 5-phosphate => Isopentenyl phosphate. trans-Anhydromevalonate 5-phosphate <=> Isopentenyl phosphate + CO2 (R12895, EC 4.1.1.126). Catalysed by flavin prenyltransferase: AL573_04685.
* Isopentenyl diphosphate <=> Dimethylallyl diphosphate (R01123, EC 5.3.3.2). Catalysed by isopentenyl-diphosphate Delta-isomerase: AL573_05110.
* trans,trans-Farnesyl diphosphate => di-trans,poly-cis-Undecaprenyl diphosphate. trans,trans-Farnesyl diphosphate + 8 Isopentenyl diphosphate <=> di-trans,poly-cis-Undecaprenyl diphosphate + 8 Diphosphate (R06447, EC 2.5.1.31). Catalysed by undecaprenyl diphosphate synthase: AL573_03540.
* trans,trans-Farnesyl diphosphate => all-trans-Octaprenyl diphosphate. trans,trans-Farnesyl diphosphate + 5 Isopentenyl diphosphate <=> all-trans-Octaprenyl diphosphate + 5 Diphosphate (R09248, EC 2.5.1.90). Catalysed by octaprenyl-diphosphate synthase: AL573_04830.

Compounds on the reference map, across all species
Pyruvate; Acetyl-CoA; D-Glyceraldehyde 3-phosphate; Isopentenyl diphosphate; Dimethylallyl diphosphate; Acetoacetyl-CoA; Geranyl diphosphate; Geranylgeranyl diphosphate; (S)-3-Hydroxy-3-methylglutaryl-CoA; (R)-Mevalonate; trans,trans-Farnesyl diphosphate; (R)-5-Phosphomevalonate; (2E,6E)-Farnesol; (R)-5-Diphosphomevalonate; all-trans-Hexaprenyl diphosphate; cis-1,4-Polyisoprene; 2-trans,6-trans-Farnesal; all-trans-Nonaprenyl diphosphate; all-trans-Octaprenyl diphosphate; all-trans-Heptaprenyl diphosphate; Protein C-terminal S-farnesyl-L-cysteine; di-trans,poly-cis-Undecaprenyl diphosphate; Protein C-terminal S-farnesyl-L-cysteine methyl ester; Phytyl diphosphate; ditrans,polycis-Polyprenyl diphosphate; Polyprenol; 2-C-Methyl-D-erythritol 4-phosphate; 4-(Cytidine 5'-diphospho)-2-C-methyl-D-erythritol; 2-Phospho-4-(cytidine 5'-diphospho)-2-C-methyl-D-erythritol; 1-Deoxy-D-xylulose 5-phosphate; 2-C-Methyl-D-erythritol 2,4-cyclodiphosphate; 1-Hydroxy-2-methyl-2-butenyl 4-diphosphate; Isoprene; 2-cis,6-trans-Farnesyl diphosphate; all-trans-Decaprenyl diphosphate; trans,octacis-Decaprenyl diphosphate; Farnesylcysteine; 2-cis,6-cis-Farnesyl diphosphate; tritrans,heptacis-Undecaprenyl diphosphate; trans,polycis-Polyprenyl diphosphate; S-Farnesyl protein; trans,trans-Farnesyl phosphate; Isopentenyl phosphate; (R)-Mevalonate 3-phosphate; (R)-Mevalonate 3,5-bisphosphate; trans-Anhydromevalonate 5-phosphate

Related pathways
* Glycolysis / Gluconeogenesis; Ubiquinone and other terpenoid-quinone biosynthesis; Cysteine and methionine metabolism
